Methionine biosynthesis in Thermobaculum terrenum ATCC BAA-798

Genome GCF_000025005.1 (Chloroflexota); 6 of 10 orthologous groups present.

- ThrA, Homoserine dehydrogenase (COG0460; EC 1.1.1.3): TTER_RS04250 (WP_012874796.1, 358 aa)
  (1) L-homoserine + NAD(+) = L-aspartate 4-semialdehyde + NADH + H(+). (2) L-homoserine + NADP(+) = L-aspartate 4-semialdehyde + NADPH + H(+)
- MetC, Cystathionine gamma-synthase (COG0626; EC 2.5.1.48): TTER_RS06160 (WP_012875155.1, 403 aa), TTER_RS13760 (WP_012876654.1, 391 aa)
  O-succinyl-L-homoserine + L-cysteine = L,L-cystathionine + succinate + H(+)
- MET2, Homoserine O-acetyltransferase (COG2021; EC 2.3.1.31): TTER_RS04240 (WP_012874794.1, 383 aa)
  L-homoserine + acetyl-CoA = O-acetyl-L-homoserine + CoA
- MetE, Methionine synthase II (cobalamin-independent) (COG0620; EC 2.1.1.14): TTER_RS06040 (WP_012875131.1, 767 aa)
  5-methyltetrahydropteroyltri-L-glutamate + L-homocysteine = tetrahydropteroyltri-L-glutamate + L-methionine
- MetH1, Methionine synthase I (cobalamin-dependent), methyltransferase domain (COG0646; EC 2.1.1.13): TTER_RS06035 (WP_012875130.1, 629 aa), TTER_RS10830 (WP_012876065.1, 319 aa)
  (6S)-5-methyl-5,6,7,8-tetrahydrofolate + L-homocysteine = (6S)-5,6,7,8-tetrahydrofolate + L-methionine
- MetK, S-adenosylmethionine synthetase (COG0192; EC 2.5.1.6): TTER_RS06030 (WP_041424821.1, 409 aa)
  L-methionine + ATP + H2O = S-adenosyl-L-methionine + phosphate + diphosphate
Not found in this genome: MetA (COG1897), MET17 (COG2873), MetH2 (COG1410), MetK2 (COG1812)
